# Predicted complex IFNAR2-RBBP8
Organism: Homo sapiens
Complex Portal accession: CPX-14217

Components:
- IFNAR2 (Interferon alpha/beta receptor 2, UniProt P48551)
- RBBP8 (DNA endonuclease RBBP8, UniProt Q99708)

hu.MAP: huMAP3_01134.1
Evidence: machine learning method evidence used in automatic assertion (ECO:0008004)